Siroheme biosynthesis in Halomonas organivorans

Class: Porphyrin-containing compound metabolism. Proteins placed by automatic annotation (unreviewed entries).

Other members. Genes: FHR96_001447 (A0A7W5G534), FHR96_002770 (A0A7W5G674)
